Vesicle trafficking > post-Golgi trafficking > vacuolar protein sorting > lytic vacuole sorting receptor (VSR)
Helianthus annuus, MapMan bin assignment (PLAZA 5.0)

Identifier: 22.3.3.1
Parent bin: Vesicle trafficking > post-Golgi trafficking > vacuolar protein sorting

Genes assigned to this bin (6):
HanXRQChr03g0069901 HanXRQChr06g0181051 HanXRQChr09g0244221 HanXRQChr10g0287431 HanXRQChr14g0439751 HanXRQChr16g0510461
